Organism: Mus musculus (translated from human by orthology)

Regulation collected from pathway and interaction resources:
- Prkca inhibits [this gene product] [HPRD, HPRD-phos, Kinexus, PhosphoPoint, PhosphoSite, SIGNOR, iPTMnet, phosphoELM; PMID 11895774, 18452278, 18669648, 19651622, 20068231, 20166139, 9607561]
- Cdk2 (Cyclin-dependent kinase 2) acts on [this gene product] [HPRD, NetworKIN, PhosphoSite, iPTMnet, phosphoELM; PMID 17570479]
- Prkaca (cAMP-dependent protein kinase catalytic subunit alpha) acts on [this gene product] [Kinexus; PMID 9607561]
- Prkcb (Protein kinase C beta type) acts on [this gene product] [HPRD, NetworKIN, PhosphoSite, phosphoELM; PMID 17570479]
- Signalling regulators without a cited paper, each acts on [this gene product]: Chek1 [HPRD, PhosphoSite, iPTMnet, phosphoELM]; Prkcd, Prkce, Prkcg [HPRD, PhosphoSite, phosphoELM]
- Ar (Androgen receptor) regulates transcription of [this gene product] [HTRIdb; PMID 20610535]
- Foxp3 (Forkhead box protein P3) regulates transcription of [this gene product] [HTRIdb; PMID 20554955]
- Phosphorylation at Ser423 by Cdk2 [HPRD, PhosphoSite, phosphoELM]
- Phosphorylation at Ser661 by Prkca [HPRD, KEA; PMID 11895774, 18452278, 18669648, 19651622, 20068231, 20166139]
- Phosphorylation at Ser693 by Prkca [HPRD, KEA, PhosphoSite, SIGNOR, phosphoELM; PMID 11895774, 18452278, 18669648, 19651622, 20068231, 20166139, 9607561]; Prkca [SIGNOR; PMID 11895774]; Prkcb [HPRD, KEA, PhosphoSite, phosphoELM; PMID 17570479]; Prkaca [KEA; PMID 9607561]; Chek1 [HPRD, PhosphoSite, phosphoELM]; Prkcg [HPRD, PhosphoSite, phosphoELM]; Prkcd [HPRD, PhosphoSite, phosphoELM]; Prkce [HPRD, PhosphoSite, phosphoELM]

Target: Add3
Identifier: Q9QYB5
Protein name: Gamma-adducin